Lipid metabolism > phytosterol biosynthesis > plant sterol pathway
Sorghum bicolor, MapMan bin assignment (PLAZA 5.0)

Identifier: 5.5.1
Parent bin: Lipid metabolism > phytosterol biosynthesis
Child terms with annotated genes: Lipid metabolism > phytosterol biosynthesis > plant sterol pathway > sterol C-24 methyltransferase (6); Lipid metabolism > phytosterol biosynthesis > plant sterol pathway > obtusifoliol 14-alpha demethylase (15); Lipid metabolism > phytosterol biosynthesis > plant sterol pathway > sterol delta14 reductase (1); Lipid metabolism > phytosterol biosynthesis > plant sterol pathway > sterol delta8-delta7 isomerase (6); Lipid metabolism > phytosterol biosynthesis > plant sterol pathway > delta7-sterol C-5 desaturase (1); Lipid metabolism > phytosterol biosynthesis > plant sterol pathway > sterol delta7 reductase (1); Lipid metabolism > phytosterol biosynthesis > plant sterol pathway > sterol delta24 reductase (2); Lipid metabolism > phytosterol biosynthesis > plant sterol pathway > cyclopropylsterol isomerase (CPI) (2); Lipid metabolism > phytosterol biosynthesis > plant sterol pathway > sterol C-22 desaturase (1)

Lipid metabolism > phytosterol biosynthesis > plant sterol pathway > sterol C-24 methyltransferase (6):
LOC8057107 LOC8057407 LOC8064726 LOC8078421 LOC8081208 Sobic.001G046600

Lipid metabolism > phytosterol biosynthesis > plant sterol pathway > obtusifoliol 14-alpha demethylase (15):
LOC8071833, LOC8081764, LOC8074834, LOC8083151, LOC8062647, LOC8062049, Sobic.005G166800, LOC8054926, LOC8064404, LOC8062649, LOC8084212, LOC8062648, LOC8062644, Sobic.005G161700, LOC8062646

Lipid metabolism > phytosterol biosynthesis > plant sterol pathway > sterol delta14 reductase (1):
LOC8059782

Lipid metabolism > phytosterol biosynthesis > plant sterol pathway > sterol delta8-delta7 isomerase (6):
LOC8085054, LOC8072372, Sobic.003G106400, LOC8085052, LOC8085050, Sobic.003G106600

Lipid metabolism > phytosterol biosynthesis > plant sterol pathway > delta7-sterol C-5 desaturase (1):
LOC8061354

Lipid metabolism > phytosterol biosynthesis > plant sterol pathway > sterol delta7 reductase (1):
LOC8084478

Lipid metabolism > phytosterol biosynthesis > plant sterol pathway > sterol delta24 reductase (2):
- LOC110431358 (delta(24)-sterol reductase-like)
- LOC8056247 (delta(24)-sterol reductase)

Lipid metabolism > phytosterol biosynthesis > plant sterol pathway > cyclopropylsterol isomerase (CPI) (2):
- LOC8071249 (cycloeucalenol cycloisomerase)
- LOC8071275 (cycloeucalenol cycloisomerase)

Lipid metabolism > phytosterol biosynthesis > plant sterol pathway > sterol C-22 desaturase (1):
LOC8079522
